MapMan bin: RNA biosynthesis > transcriptional regulation > AHL transcription factor superfamily
Species: Zostera marina
Database: MapMan bin assignment (PLAZA 5.0)
Identifier: 15.5.8
Parent bin: RNA biosynthesis > transcriptional regulation
Child terms with annotated genes: RNA biosynthesis > transcriptional regulation > AHL transcription factor superfamily > clade-A transcription factor (AHL) (14); RNA biosynthesis > transcriptional regulation > AHL transcription factor superfamily > clade-B transcription factor (AHL) (6)

RNA biosynthesis > transcriptional regulation > AHL transcription factor superfamily > clade-A transcription factor (AHL) (14):
- Zosma01g08890
- Zosma01g12380
- Zosma01g21990
- Zosma01g29410
- Zosma02g05380
- Zosma03g02100
- Zosma03g34590
- Zosma05g00780
- Zosma05g18970
- Zosma05g30900
- Zosma05g32470
- Zosma06g00880
- Zosma06g17070
- Zosma06g20100

RNA biosynthesis > transcriptional regulation > AHL transcription factor superfamily > clade-B transcription factor (AHL) (6):
Zosma01g13020, Zosma03g07270, Zosma03g10690, Zosma05g19120, Zosma06g01280, Zosma06g20090
